# Amino acid metabolism > biosynthesis > pyruvate family > pyruvate-derived amino acids > acetolactate synthase complex

Organism: Malus domestica
Source: MapMan bin assignment (PLAZA 5.0)

Amino acid metabolism > biosynthesis > pyruvate family > pyruvate-derived amino acids > acetolactate synthase complex > catalytic subunit (2):
- MD06G1028700
- MD10G1013700

Amino acid metabolism > biosynthesis > pyruvate family > pyruvate-derived amino acids > acetolactate synthase complex > regulatory subunit (4):
MD00G1009000 MD02G1002700 MD15G1145900 MD10G1275300

Identifier: 4.1.3.2.1
Parent bin: Amino acid metabolism > biosynthesis > pyruvate family > pyruvate-derived amino acids
Child terms with annotated genes: Amino acid metabolism > biosynthesis > pyruvate family > pyruvate-derived amino acids > acetolactate synthase complex > catalytic subunit (2); Amino acid metabolism > biosynthesis > pyruvate family > pyruvate-derived amino acids > acetolactate synthase complex > regulatory subunit (4)
